EMBL GEMs Allokutzneria albata DSM 44149: Carbohydrates and related molecules
Organism: Allokutzneria albata DSM 44149
13 reactions and 9 genes.
The model file names no subsystems; reactions are grouped by the subsystem or pathway that their identifiers have in BiGG, VMH, KEGG or MetaCyc, so a group may be only a fragment of its pathway.

reaction | equation | compartment | EC | gene rule | PMID
Alpha amylase | Starch -> Dextrin | extracellular space | 3.2.1.1 | WP_030427940.1 | -
Aldehyde dehydrogenase  propanal  NAD | H2O + NAD+ + Propanal -> 2 H+ + NADH + Propionate (n-C3:0) | cytosol | - | WP_030426915.1 | -
Aldehyde dehydrogenase  aminoacetaldehyde  NAD | H2O + NAD+ + Aminoacetaldehyde -> Glycine + H+ + NADH | cytosol | - | WP_030426915.1 | -
Aldehyde dehydrogenase  hexanal  NAD | H2O + NAD+ + Hexanal -> 2 H+ + Hexanoate (n-C6:0) + NADH | cytosol | 1.2.1.3, 1.2.1.36, 1.2.1.48 | WP_030426915.1 | -
Arabinose reductase | L-Arabinose + H+ + NADPH <-> NADP+ + L Arabinitol | cytosol | 1.1.1.2, 1.1.1.21 | WP_030426542.1 | -
FORAMD | H2O + Formamide -> Formate + Ammonium | cytosol | 3.5.1.49 | WP_030428860.1 | -
Glyoxalate carboligase | 2 Glyoxylate + H+ -> CO2 + 2 Hydroxy 3 oxopropanoate | cytosol | 4.1.1.47 | WP_030433067.1 | -
2 hydroxy 3 oxopropionate reductase  NAD | (R)-Glycerate + NAD+ <-> H+ + NADH + 2 Hydroxy 3 oxopropanoate | cytosol | 1.1.1, 1.1.1.60 | WP_030431272.1 | -
Gluconokinase | ATP + D Gluconate -> 6-Phospho-D-gluconate + ADP + H+ | cytosol | 2.7.1.12 | WP_052407010.1 | -
Inositol catabolic reactions  lumped | ATP + 2-Inosose -> ADP + Dihydroxyacetone phosphate + 2 H+ + Malonate semialdehyde | cytosol | - | - | -
B phosphoglucomutase | Beta D glucose 6 phosphate <-> Beta D Glucose 1 phosphate | cytosol | 5.4.2.6 | - | -
Salicin 6 phosphate glucohydrolase | H2O + Salicin 6-phosphate -> D-Glucose 6-phosphate + 2 Hydroxymethyl phenol | cytosol | 3.2.1.86 | WP_030432779.1 | -
Tartrate decarboxylase | H+ + L-tartrate -> CO2 + (R)-Glycerate | cytosol | 4.1.1.73 | WP_030428957.1 | -